Path2Models BMID000000141541: Arachidonic acid metabolism
Organism: Drosophila willistoni
6 reactions and 13 genes.
The model assigns no subsystems; reactions are grouped by the KEGG pathway of their KEGG reaction, so a group may be only a fragment of its pathway. Arrows are two-way because the pipeline did not curate directions.

reaction | equation | compartment | EC | gene rule | PMID
Glutathione: 15-HPETE oxidoreductase | 15(S)-HPETE(1-) + 2 glutathione <-> glutathione disulfide(2-) + H2O + 15(S)-HETE(1-) | intracellular | 1.11.1.9 | LOC6638427 [Dwil_GK19311] or Gtpx [Dwil_GK20508] | -
Glutathione: 5-HPETE oxidoreductase | 2 glutathione + 5(S)-HPTE <-> glutathione disulfide(2-) + H2O + 5-hydroxy-6E,8Z,11Z,14Z-icosatetraenoate | intracellular | 1.11.1.9 | LOC6638427 [Dwil_GK19311] or Gtpx [Dwil_GK20508] | -
Phosphatidylcholine 2-acylhydrolase | arachidonate + 1-acylglycerophosphocholine <-> a 1,2-diacyl-sn-glycero-3-phosphocholine + H2O | intracellular | 3.1.1.4 | iPLA2-VIA [Dwil_GK11034] or GXIVsPLA2 [Dwil_GK16013] or GIIIspla2 [Dwil_GK19962] or sPLA2 [Dwil_GK21320] or LOC6649791 [Dwil_GK22672] | -
(7E,9E,11Z,14Z)-(5S,6S)-5,6-Epoxyicosa-7,9,11,14-tetraenoate hydrolase | H2O + leukotriene A4(1-) <-> leukotriene B4(1-) | intracellular | 3.3.2.6 | LOC6641739 [Dwil_GK23897] | -
(5-Glutamyl)-peptide:amino-acid 5-glutamyltransferase | H(+) + an L-amino acid + leukotriene C4 <-> 5-L-glutamyl amino acid + leukotriene D4 | intracellular | 2.3.2.2 | LOC6653020 [Dwil_GK15427] or LOC6644501 [Dwil_GK16403] or LOC6649045 [Dwil_GK24982] | -
(5Z,13E)-(15S)-9alpha,11alpha-epidioxy-15-hydroxyprosta-5,13- dienoate E-isomerase | prostaglandin H2(1-) <-> prostaglandin E2 | intracellular | 5.3.99.3 | p23 [Dwil_GK11119] or Su(P) [Dwil_GK20317] | -